Organism: Zostera marina
Source: MapMan bin assignment (PLAZA 5.0)

Genes assigned to this bin (1):
- Zosma04g21860

MapMan bin: Lipid metabolism > glycerolipid biosynthesis > phosphatidylglycerol > phosphatidylglycerophosphate phosphatase (PGPP)
Identifier: 5.2.7.3
Parent bin: Lipid metabolism > glycerolipid biosynthesis > phosphatidylglycerol
